One subsystem of EMBL GEMs Terribacillus aidingensis MP602, a genome-scale metabolic model of Terribacillus aidingensis MP602: 4 reactions and 9 genes.
The model file names no subsystems; reactions are grouped by the subsystem or pathway that their identifiers have in BiGG, VMH, KEGG or MetaCyc, so a group may be only a fragment of its pathway.

1. FMN reductase  NADPH dependent
   FMN + H+ + NADPH => NADP+ + Flavin mononucleotide reduced  (cytosol)
   Genes: WP_038559084.1

2. Menaquinol oxidase  71 protons
   2 H+ [cytosol] + 0.5 O2 [cytosol] + Menaquinol 7 [cytosol] => H2O [cytosol] + 2 H+ [extracellular space] + Menaquinone 7 [cytosol]
   Genes: WP_038559041.1 and WP_038559044.1

3. NADH dehydrogenase  Menaquinone 7  no proton
   H+ + NADH + Menaquinone 7 => NAD+ + Menaquinol 7  (cytosol)
   Genes: WP_038557688.1 or WP_038564976.1

4. Menauinol oxidase  72 protons
   4 H+ [cytosol] + 0.5 O2 [cytosol] + Menaquinol 7 [cytosol] => H2O [cytosol] + 4 H+ [extracellular space] + Menaquinone 7 [cytosol]
   Genes: WP_038564832.1 and WP_038564833.1 and WP_038564835.1 and WP_051748407.1

Genes: WP_038559041.1, WP_038559044.1, WP_038564832.1, WP_038564833.1, WP_038564835.1, WP_051748407.1, WP_038559084.1, WP_038557688.1, WP_038564976.1

Subsystem: Membrane bioenergetics